Organism: Kushneria indalinina DSM 14324. Proteins placed by automatic annotation (unreviewed entries).

Sub-pathway: IMP from 5-formamido-1-(5-phospho-D-ribosyl)imidazole-4-carboxamide
Step 1 of 1: IMP cyclohydrolase (EC 3.5.4.10); phosphoribosylaminoimidazolecarboxamide formyltransferase (EC 2.1.2.3). Genes: purH (C8D72_0678, A0A3D9DZC9)
  IMP + H2O = 5-formamido-1-(5-phospho-D-ribosyl)imidazole-4-carboxamide [RHEA:18445]
  (6R)-10-formyltetrahydrofolate + 5-amino-1-(5-phospho-beta-D-ribosyl)imidazole-4-carboxamide = 5-formamido-1-(5-phospho-D-ribosyl)imidazole-4-carboxamide + (6S)-5,6,7,8-tetrahydrofolate [RHEA:22192]

Sub-pathway: N(1)-(5-phospho-D-ribosyl)glycinamide from 5-phospho-alpha-D-ribose 1-diphosphate
Step 1 of 2: amidophosphoribosyltransferase (EC 2.4.2.14). Genes: purF (C8D72_0639, A0A3D9DYV7)
  5-phospho-beta-D-ribosylamine + L-glutamate + diphosphate = 5-phospho-alpha-D-ribose 1-diphosphate + L-glutamine + H2O [RHEA:14905]
Step 2 of 2: phosphoribosylamine--glycine ligase (EC 6.3.4.13). Genes: purD (C8D72_0365, A0A3D9DYC3)
  5-phospho-beta-D-ribosylamine + glycine + ATP = N(1)-(5-phospho-beta-D-ribosyl)glycinamide + ADP + phosphate + H(+) [RHEA:17453]

Sub-pathway: N(2)-formyl-N(1)-(5-phospho-D-ribosyl)glycinamide from N(1)-(5-phospho-D-ribosyl)glycinamide (10-formyl THF route)
Step 1 of 1: phosphoribosylglycinamide formyltransferase 1 (EC 2.1.2.2). Genes: purN (C8D72_1175, A0A3D9E0Q5)
  N(1)-(5-phospho-beta-D-ribosyl)glycinamide + (6R)-10-formyltetrahydrofolate = N(2)-formyl-N(1)-(5-phospho-beta-D-ribosyl)glycinamide + (6S)-5,6,7,8-tetrahydrofolate + H(+) [RHEA:15053]

Sub-pathway: 5-amino-1-(5-phospho-D-ribosyl)imidazole from N(2)-formyl-N(1)-(5-phospho-D-ribosyl)glycinamide
Step 1 of 2: phosphoribosylformylglycinamidine synthase (EC 6.3.5.3). Genes: purL (C8D72_0274, A0A3D9DY47)
  N(2)-formyl-N(1)-(5-phospho-beta-D-ribosyl)glycinamide + L-glutamine + ATP + H2O = 2-formamido-N(1)-(5-O-phospho-beta-D-ribosyl)acetamidine + L-glutamate + ADP + phosphate + H(+) [RHEA:17129]
Step 2 of 2: phosphoribosylformylglycinamidine cyclo-ligase (EC 6.3.3.1). Genes: purM (C8D72_1174, A0A3D9E208)
  2-formamido-N(1)-(5-O-phospho-beta-D-ribosyl)acetamidine + ATP = 5-amino-1-(5-phospho-beta-D-ribosyl)imidazole + ADP + phosphate + H(+) [RHEA:23032]

Sub-pathway: 5-amino-1-(5-phospho-D-ribosyl)imidazole-4-carboxylate from 5-amino-1-(5-phospho-D-ribosyl)imidazole (N5-CAIR route)
Step 1 of 2: 5-(carboxyamino)imidazole ribonucleotide synthase (EC 6.3.4.18). Genes: purK (C8D72_2339, A0A3D9DUB8)
  5-amino-1-(5-phospho-beta-D-ribosyl)imidazole + hydrogencarbonate + ATP = 5-carboxyamino-1-(5-phospho-D-ribosyl)imidazole + ADP + phosphate + 2 H(+) [RHEA:19317]
Step 2 of 2: 5-(carboxyamino)imidazole ribonucleotide mutase (EC 5.4.99.18). Genes: purE (C8D72_2338, A0A3D9DT97)
  5-carboxyamino-1-(5-phospho-D-ribosyl)imidazole + H(+) = 5-amino-1-(5-phospho-D-ribosyl)imidazole-4-carboxylate [RHEA:13193]

Sub-pathway: 5-amino-1-(5-phospho-D-ribosyl)imidazole-4-carboxamide from 5-amino-1-(5-phospho-D-ribosyl)imidazole-4-carboxylate
Step 1 of 2: phosphoribosylaminoimidazolesuccinocarboxamide synthase (EC 6.3.2.6). Genes: purC (C8D72_0296, A0A3D9DXX6)
  5-amino-1-(5-phospho-D-ribosyl)imidazole-4-carboxylate + L-aspartate + ATP = (2S)-2-[5-amino-1-(5-phospho-beta-D-ribosyl)imidazole-4-carboxamido]succinate + ADP + phosphate + 2 H(+) [RHEA:22628]
Step 2 of 2: adenylosuccinate lyase (EC 4.3.2.2). Genes: C8D72_2825 (A0A3D9DUL5)
  (2S)-2-[5-amino-1-(5-phospho-beta-D-ribosyl)imidazole-4-carboxamido]succinate = 5-amino-1-(5-phospho-beta-D-ribosyl)imidazole-4-carboxamide + fumarate [RHEA:23920]
  N(6)-(1,2-dicarboxyethyl)-AMP = fumarate + AMP [RHEA:16853]

Sub-pathway: formate from 10-formyl-5,6,7,8-tetrahydrofolate
Step 1 of 1: formyltetrahydrofolate deformylase (EC 3.5.1.10). Genes: purU (C8D72_1666, A0A3D9DVQ7), purU (C8D72_1067, A0A3D9E003)
  (6R)-10-formyltetrahydrofolate + H2O = (6S)-5,6,7,8-tetrahydrofolate + formate + H(+) [RHEA:19833]

Pathway: IMP biosynthesis via de novo pathway (purine metabolism) in Kushneria indalinina DSM 14324.
